cis-zeatin biosynthesis

Organism: Musa balbisiana
Source: MbalbisianaCyc enzyme list, placed on PMN pathways by enzyme name (computationally predicted pathway/genome database)

Identifier: PWY-2781
Synonyms: cis-cytokinins biosynthesis; tRNA-dependent cytokinin biosynthesis
Pathway class: Cytokinin Biosynthesis
Linked pathways: cis-zeatin -> cytokinin-O-glucosides biosynthesis; prenyl diphosphate -> mevalonate pathway I
Evidence in the reference record: experimental
References: PMID 14726522, 11999372

Summary (from the reference record of this pathway):
General Information: cytokinins have profound physiological roles in plants, e.g. promotion of cell division, release of lateral buds from apical dominance, and delay of senescence. The biological activity of cytokinins have long been studied. However, the uncertainty persists as to how different classes of cytokinins play different roles in plant development. The main form of cytokinin in plant cytoplasmic prenylated-tRNAs is cis-zeatin. Although cis-zeatins can sometimes be found in plants in the tRNA-free form [PMID 12228609], and even be the predominant form of cytokinins in the species Cicer arietinum [PMID 9701607], the physiological relevance of cis-hydroxylated cytokinins remains unclear. Indeed, in plants, it has been shown that cis-cytokinins have only low activity. The most biologically-relevant cytokinins have a trans-hydroxylated N6 side-chain. With the uncovered existence of a zeatin cis-trans isomerase [PMID 12231873] came the postulate that cis-type cytokinins could contribute to the synthesis of trans-type cytokinins. This possibility is however thought to be improbable [PMID 14726522]. In Arabidopsis thaliana the trans-type cytokinins are synthesized in plastids from DMAPP precursors originating from the plastidic methylerythritol (MEP) pathway (see trans-zeatin biosynthesis), conversely the cis-type cytokinins are synthesized through prenylation of tRNA molecules in the cytosol using DMAPP precursors originating from the cytosolic mevalonate (MVA) pathway. Key Notes on the Enzymes: so far only one enzyme has been characterized for the tRNA-dependent cytokinin biosynthesis in Arabidopsis. The tRNA isopentenyltransferase activity of the enzyme encoded by IPT2 was demonstrated by heterologous expression of the gene in yeast [PMID 11999372]. To date no enzyme able to catalyze the stereo-specific hydroxylation of the isoprene side chain has been found and it is not known whether this hydroxylation step occurs after pentenylation of the tRNA adenine using DMAPP as a substrate or whether an hydroxylated analogue of DMAPP could give cis-zeatin-tRNA directly [PMID 11999372].

Reaction steps:
1. prenyl diphosphate + an adenosine37 in tRNA => N6-(3-methylbut-2-en-1-yl)-adenosine37 in tRNA + diphosphate (EC 2.5.1.75; RXN0-6274)
   enzyme: tRNA dimethylallyltransferase, encoded by ITC1587_BCHR9_G27436, ITC1587_BCHR3_G08115, ITC1587_BCHR11_G32938, ITC1587_BCHR4_G09631, ITC1587_BCHR1_G00634, ITC1587_BCHR1_G01138, ITC1587_BCHR1_G02048
2. N6-(3-methylbut-2-en-1-yl)-adenosine37 in tRNA + dioxygen + a reduced two electron carrier => cis-hydroxy-prenyl-tRNA + H2O + an oxidized electron carrier (RXN-4544)
   no enzyme is linked to this step in the database
3. cis-hydroxy-prenyl-tRNA => cis-zeatin riboside monophosphate (RXN-4545)
   no enzyme is linked to this step in the database
4. cis-zeatin riboside monophosphate + H2O => cis-zeatin riboside + phosphate (RXN-4542)
   no enzyme is linked to this step in the database
5. cis-zeatin riboside + H2O => D-ribofuranose + cis-zeatin (RXN-4541)
   no enzyme is linked to this step in the database

Genes (7): ITC1587_BCHR9_G27436, ITC1587_BCHR3_G08115, ITC1587_BCHR11_G32938, ITC1587_BCHR4_G09631, ITC1587_BCHR1_G00634, ITC1587_BCHR1_G01138, ITC1587_BCHR1_G02048
